EMBL GEMs Eubacterium coprostanoligenes ATCC 51222: genome-scale metabolic model of Eubacterium coprostanoligenes ATCC 51222
Built automatically with CarveMe from the RefSeq genome (Machado et al. 2018, PMID 30192979).

The model has 933 reactions, 738 metabolites and 378 genes. Metabolites by compartment: cytosol 545, extracellular space 110, periplasm 83.
The model file names no subsystems; reactions are grouped by the subsystem or pathway that their identifiers have in BiGG, VMH, KEGG or MetaCyc, so a group may be only a fragment of its pathway.

Subsystems (reactions, genes):
- Exchange and demand reactions: 110, 0
- Glycerophospholipid metabolism: 88, 11
- Nucleotide Salvage Pathway: 73, 23
- Alternate Carbon Metabolism: 69, 49
- Cofactor and Prosthetic Group Biosynthesis: 62, 40
- Cell Envelope Biosynthesis: 56, 26
- Transport: 53, 34
- Transport, Inner Membrane: 50, 13
- Transport, extracellular: 28, 8
- Inorganic Ion Transport and Metabolism: 27, 9
- Purine and Pyrimidine Biosynthesis: 22, 22
- Arginine and proline metabolism: 21, 14
- Glycolysis / Gluconeogenesis: 18, 22
- Transport, Outer Membrane Porin: 15, 0
- Valine, leucine, and isoleucine metabolism: 15, 10
- Tyrosine, Tryptophan, and Phenylalanine Metabolism: 13, 12
- Threonine and Lysine Metabolism: 12, 11
- Folate Metabolism: 12, 8
- Cysteine Metabolism: 11, 6
- Methionine Metabolism: 11, 8
- Reactions with no subsystem: 10, 9
- Histidine metabolism: 10, 13
- Glycine and Serine Metabolism: 9, 9
- Pentose phosphate pathway: 8, 8
- Pyruvate metabolism: 7, 8
- Citric Acid Cycle: 7, 5
- Alanine and Aspartate Metabolism: 6, 5
- Murein Recycling: 4, 2
- Methylglyoxal Metabolism: 4, 4
- Amino acids and related molecules: 4, 3
- Galactose metabolism: 4, 3
- Glutamate metabolism: 4, 7
- Carbohydrates and related molecules: 4, 2
- Amino Acid Metabolism: 4, 4
- NAD Metabolism: 4, 2
- Nucleotides: 3, 1
- Aromatic Compound degradation: 3, 1
- Oxidative Phosphorylation: 3, 2
- Folate biosynthesis: 3, 2
- Fatty acid activation: 3, 1
- Mannan Metabolism: 3, 1
- Murein Biosynthesis: 3, 4
- Anaplerotic Reactions: 3, 2
- Nucleotides and nucleic acids: 2, 1
- Nucleotide Metabolism: 2, 2
- Nitrogen metabolism: 2, 0
- Alternate Carbon and Nitrogen source, Amines and Polyamines Metabolism: 2, 1
- Starch and sucrose metabolism: 2, 4
- Fructose and mannose metabolism: 2, 1
- Transport, Outer Membrane: 2, 0
- Energy Metabolism: 2, 1
- Glucan Metabolism: 2, 1
- Glyoxylate and dicarboxylate metabolism: 2, 0
- Biomass and maintenance functions: 2, 3
- Central Metabolism: 2, 2
- Glycine, serine, alanine, and threonine metabolism: 2, 1
- Xylan Metabolism: 2, 1
- Membrane Lipid Metabolism: 1, 0
- IMP Biosynthesis: 1, 1
- Stickland Reaction: 1, 1
- Glycerolipid metabolism: 1, 1
- Ubiquinone Biosynthesis: 1, 0
- ATP-driven transport: 1, 3
- Cellulose Metabolism: 1, 0
- Other Amino Acid Metabolism: 1, 1
- Pyrimidine metabolism: 1, 1
- Purine metabolism: 1, 0
- Fatty Acid Degradation: 1, 1
- Glyoxylate Metabolism: 1, 1
- Butanoate metabolism: 1, 0
- Citrate cycle (TCA cycle): 1, 1
- Laminarine Metabolism: 1, 1
- Vitamins and Cofactor Biosynthesis: 1, 1
- Inositol phosphate metabolism: 1, 0
- 1 2 Propanediol Catabolism: 1, 1
- Inositol Metabolism: 1, 1
- Wood Ljungadhl Pathway: 1, 0
- TCA cycle: 1, 1
- Propanoate metabolism: 1, 1
- Secondary transporters: 1, 1
- FUM transport: 1, 0
- Lipopolysaccharide biosynthesis: 1, 1
- Tryptophan metabolism: 1, 2

Biomass reaction Biomass reaction: 0.000215957 10-Formyltetrahydrofolate + 0.497466 L-Alanine + 0.000215957 S-Adenosyl-L-methionine + 0.286451 L-Arginine + 0.233442 L-Asparagine + 0.233442 L-Aspartate + 52.4155 ATP + 0.00504062 Calcium + 0.00504062 Chloride + 0.000557809 Coenzyme A + 9.68419e-05 Co2+ + 0.129292 CTP + 0.000686609 Cu2+ + 0.0886878 L-Cysteine + 0.0253397 DATP + 0.0261638 DCTP + 0.0261638 DGTP + 0.0253397 DTTP + 0.000215957 Flavin adenine dinucleotide oxidized + 0.00650293 Fe2+ + 0.00756142 Fe3+ + 0.254849 L-Glutamine + 0.254849 L-Glutamate + 0.59329 Glycine + 0.208303 GTP + 47.0666 H2O + 0.0917461 L-Histidine + 0.281354 L-Isoleucine + 0.189029 Potassium + 0.436303 L-Leucine + 0.332324 L-Lysine + 0.148832 L-Methionine + 0.00840103 Magnesium + 0.000215957 5,10-Methylenetetrahydrofolate + 0.000669178 Mn2+ + 9.68419e-05 Menaquinol 8 + 0.00177318 Nicotinamide adenine dinucleotide + 0.000432883 Nicotinamide adenine dinucleotide phosphate + 0.179414 L-Phenylalanine + 0.214074 L-Proline + 0.000215957 Pyridoxal 5'-phosphate + 0.000215957 Riboflavin + 0.208977 L-Serine + 0.004201 Sulfate + 0.000215957 5,6,7,8-Tetrahydrofolate + 0.000215957 Thiamine diphosphate + 0.245675 L-Threonine + 0.0550478 L-Tryptophan + 0.133541 L-Tyrosine + 0.0968419 Undecaprenyl-diphospho-N-acetylmuramoyl-(N-acetylglucosamine)-L-ala-D-glu-meso-2,6-diaminopimeloyl-D-ala-D-ala + 0.139553 UTP + 0.409798 L-Valine + 0.000330231 Zinc => 52.2462 ADP + 52.2462 H+ + 52.242 Phosphate + 0.749462 Diphosphate